Protein lipoylation via endogenous pathway in Bombus impatiens

Class: Protein modification. Proteins placed by automatic annotation (unreviewed entries).

Sub-pathway: protein N(6)-(lipoyl)lysine from octanoyl-[acyl-carrier-protein]
Step 1 of 2: lipoyl(octanoyl) transferase (EC 2.3.1.181). Genes: LOC100748753 (A0A6P6F7N9)
  octanoyl-[ACP] + L-lysyl-[protein] = N(6)-octanoyl-L-lysyl-[protein] + holo-[ACP] + H(+) [RHEA:17665]
Step 2 of 2: lipoyl synthase (EC 2.8.1.8). Genes: LOC100744064 (A0A6P3DS41)
  [[Fe-S] cluster scaffold protein carrying a second [4Fe-4S](2+) cluster] + N(6)-octanoyl-L-lysyl-[protein] + 2 oxidized [2Fe-2S]-[ferredoxin] + 2 S-adenosyl-L-methionine + 4 H(+) = [[Fe-S] cluster scaffold protein] + N(6)-[(R)-dihydrolipoyl]-L-lysyl-[protein] + 4 Fe(3+) + 2 hydrogen sulfide + 2 5'-deoxyadenosine + 2 L-methionine + 2 reduced [2Fe-2S]-[ferredoxin] [RHEA:16585]
